One subsystem of AGORA2 Dietzia cinnamea P4, a genome-scale metabolic model of Dietzia cinnamea P4, version 2.01: 10 reactions and 15 genes.

1. Carbamoyl-Phosphate Synthase (Glutamine-Hydrolysing), EC 6.3.5.5
   2 ATP + L-glutamine + H2O + Bicarbonate => 2 ADP + Carbamoyl phosphate + L-glutamate + 2 H+ + phosphate  (cytosol)
   Genes: 910954.3.2387_1.peg or 910954.3.2388_4.peg
   Rhea 18636; KEGG R00575; MetaNetX MNXR96485

2. aspartate carbamoyltransferase, EC 2.1.3.2
   L-aspartate + Carbamoyl phosphate => N-Carbamoyl-L-aspartate + H+ + phosphate  (cytosol)
   Genes: 910954.3.2391_5.peg
   Rhea 20016; KEGG R01397; MetaNetX MNXR96080

3. Dihydroorotase, EC 3.5.2.3
   (S)-dihydroorotate + H2O <=> N-Carbamoyl-L-aspartate + H+  (cytosol)
   Genes: 910954.3.2390_6.peg
   Rhea 24299; KEGG R01993; MetaNetX MNXR97428

4. CTP Synthase (Glutamine), EC 6.3.4.2
   ATP + L-glutamine + H2O + UTP => ADP + CTP + L-glutamate + 2 H+ + phosphate  (cytosol)
   Genes: 910954.3.1341_19.peg
   Rhea 26429; KEGG R00573; MetaNetX MNXR96945

5. dihydoorotic acid dehydrogenase (quinone8), EC 1.3.5.2
   (S)-dihydroorotate + Ubiquinone-8 => Orotate + Ubiquinol-8  (cytosol)
   Genes: 910954.3.1400_7.peg
   MetaNetX MNXR68704

6. Orotidine-5-phosphate pyrophosphate phosphoribosyltransferase, EC 2.4.2.10
   Orotate + 5-Phospho-alpha-D-ribose 1-diphosphate => Orotidine 5-phosphate + Diphosphate  (cytosol)
   Genes: 910954.3.1369_13.peg
   MetaNetX MNXR69599

7. Orotidine-5-Phosphate Decarboxylase, EC 4.1.1.23
   H+ + Orotidine 5-phosphate => CO2 + UMP  (cytosol)
   Genes: 910954.3.2386_14.peg
   Rhea 11599; KEGG R00965; MetaNetX MNXR102190

8. dihydroorotic acid (menaquinone-8), EC 1.3.5.2
   (S)-dihydroorotate + Menaquinone 8 => Menaquinol 8 + Orotate  (cytosol)
   Genes: 910954.3.1400_7.peg
   MetaNetX MNXR26702

9. thymidine kinase GTPThymidine, EC 2.7.1.21
   GTP + Thymidine => dTMP + GDP + H+  (cytosol)

10. yUMP synthetase, EC 4.2.1.70
   alpha-D-Ribose 5-phosphate + uracil <=> H2O + Pseudouridine 5-phosphate  (cytosol)
   Genes: (g.28335.CDS.2400 and g.28335.CDS.2219) or (unknown gene and g.28335.CDS.1656 and unknown gene and (g.28335.CDS.1476 or g.28335.CDS.1800) and g.28335.CDS.1658 and g.28335.CDS.2628)
   MetaNetX MNXR70083

Genes: 910954.3.2391_5.peg, 910954.3.2387_1.peg, 910954.3.2388_4.peg, 910954.3.1341_19.peg, 910954.3.1400_7.peg, 910954.3.2390_6.peg, 910954.3.2386_14.peg, 910954.3.1369_13.peg, g.28335.CDS.2400, g.28335.CDS.2219, g.28335.CDS.1656, g.28335.CDS.1476, g.28335.CDS.1800, g.28335.CDS.1658, g.28335.CDS.2628

Subsystem: Pyrimidine synthesis